# Base excision repair - Psychrobacter urativorans
KEGG pathway pur03410
Organism: Psychrobacter urativorans (Prokaryotes > Bacteria > other Gammaproteobacteria > Psychrobacter)
The steps and any description are KEGG's general ones. This genome's genes are matched to them by orthology.
Class: Genetic Information Processing > Replication and repair

Base excision repair (BER) is the predominant DNA damage repair pathway for the processing of small base lesions, derived from oxidation and alkylation damages. BER is normally defined as DNA repair initiated by lesion-specific DNA glycosylases and completed by either of the two sub-pathways: short-patch BER where only one nucleotide is replaced and long-patch BER where 2-13 nucleotides are replaced. Each sub-pathway of BER relies on the formation of protein complexes that assemble at the site of the DNA lesion and facilitate repair in a coordinated fashion. This process of complex formation appears to provide an increase in specificity and efficiency to the BER pathway, thereby facilitating the maintenance of genome integrity by preventing the accumulation of highly toxic repair intermediates.

Genes:
- AOC03_02400: endonuclease III [K10773; EC 3.2.2.-, 4.2.99.18]
- AOC03_10820: uracil-DNA glycosylase [K03648; EC 3.2.2.27]
- AOC03_05465: A/G-specific adenine glycosylase [K03575; EC 3.2.2.31]
- AOC03_07235: 3-methyladenine DNA glycosylase [K03652; EC 3.2.2.21]
- AOC03_08330: 5-hydroxymethyluracil DNA glycosylase [K10563; EC 3.2.2.23, 4.2.99.18]
- AOC03_00730: exodeoxyribonuclease III [K01142; EC 3.1.11.2]
- AOC03_08520: DNA polymerase I [K02335; EC 2.7.7.7]
- AOC03_10180: single-stranded-DNA-specific exonuclease RecJ [K07462; EC 3.1.-.-]
- ligA (AOC03_08200): aromatic ring-opening dioxygenase LigA [K01972; EC 6.5.1.2]
